Pyridoxal 5'-phosphate biosynthesis in Effusibacillus dendaii

Class: Cofactor biosynthesis. Proteins placed by automatic annotation (unreviewed entries).

Member: pyridoxal 5'-phosphate synthase (glutamine hydrolyzing) (EC 4.3.3.6). Genes: pdxS (skT53_24440, A0A7I8DES8)
  aldehydo-D-ribose 5-phosphate + D-glyceraldehyde 3-phosphate + L-glutamine = pyridoxal 5'-phosphate + L-glutamate + phosphate + 3 H2O + H(+) [RHEA:31507]
Member: pyridoxal 5'-phosphate synthase (glutamine hydrolyzing) (EC 4.3.3.6); glutaminase (EC 3.5.1.2). Genes: pdxT (skT53_24430, A0A7I8DBB2)
  aldehydo-D-ribose 5-phosphate + D-glyceraldehyde 3-phosphate + L-glutamine = pyridoxal 5'-phosphate + L-glutamate + phosphate + 3 H2O + H(+) [RHEA:31507]
  L-glutamine + H2O = L-glutamate + NH4(+) [RHEA:15889]
